L-phenylalanine biosynthesis in Granulibacter bethesdensis CGDNIH1

Class: Amino-acid biosynthesis. Proteins placed by automatic annotation (unreviewed entries).

Sub-pathway: phenylpyruvate from prephenate
Step 1 of 1: prephenate dehydratase (EC 4.2.1.51). Genes: GbCGDNIH1_1994 (Q0BQL0)
  prephenate + H(+) = 3-phenylpyruvate + CO2 + H2O [RHEA:21648]
